Lipid metabolism > glycerolipid biosynthesis > phosphatidate > plastidial phosphatidate biosynthesis > lysophosphatidate acyltransferase (ATS2)
Fragaria vesca, MapMan bin assignment (PLAZA 5.0)

Identifier: 5.2.1.1.3
Parent bin: Lipid metabolism > glycerolipid biosynthesis > phosphatidate > plastidial phosphatidate biosynthesis

Genes assigned to this bin (1):
- FvH4_1g00880
